Menaquinone biosynthesis in Aliiroseovarius halocynthiae

Class: Quinol/quinone metabolism. Proteins placed by automatic annotation (unreviewed entries).

Sub-pathway: menaquinol from 1,4-dihydroxy-2-naphthoate
Step 2 of 2: demethylmenaquinone methyltransferase (EC 2.1.1.163); 2-methoxy-6-polyprenyl-1,4-benzoquinol methylase (EC 2.1.1.201). Genes: ubiE (FIL88_15610, A0A545SLS6)
  a 2-demethylmenaquinol + S-adenosyl-L-methionine = a menaquinol + S-adenosyl-L-homocysteine + H(+) [RHEA:42640]
  a 2-methoxy-6-(all-trans-polyprenyl)benzene-1,4-diol + S-adenosyl-L-methionine = a 5-methoxy-2-methyl-3-(all-trans-polyprenyl)benzene-1,4-diol + S-adenosyl-L-homocysteine + H(+) [RHEA:28286]
